L-proline degradation into L-glutamate in Brenneria goodwinii

Class: Amino-acid degradation. Proteins placed by automatic annotation (unreviewed entries).

Sub-pathway: L-glutamate from L-proline
Step 2 of 2: L-glutamate gamma-semialdehyde dehydrogenase (EC 1.2.1.88); proline dehydrogenase (EC 1.5.5.2). Genes: BN1221_02026 (A0A0G4JUK2)
  L-glutamate 5-semialdehyde + NAD(+) + H2O = L-glutamate + NADH + 2 H(+) [RHEA:30235]
  L-proline + a quinone = (S)-1-pyrroline-5-carboxylate + a quinol + H(+) [RHEA:23784]
